One subsystem of EMBL GEMs Thermobispora bispora DSM 43833, a genome-scale metabolic model of Thermobispora bispora DSM 43833: 8 reactions and 14 genes.
The model file names no subsystems; reactions are grouped by the subsystem or pathway that their identifiers have in BiGG, VMH, KEGG or MetaCyc, so a group may be only a fragment of its pathway.

1. Alanyl aminopeptidase (cys-gly), EC 3.4.13.18
   Cys-Gly + H2O -> L-Cysteine + Glycine  (cytosol)
   Genes: WP_013132769.1 or WP_013133247.1

2. Sulfate adenyltransferase, EC 2.7.7.4
   ATP + GTP + H2O + Sulfate -> Adenosine 5'-phosphosulfate + GDP + Phosphate + Diphosphate  (cytosol)
   Genes: WP_013130820.1 or (WP_013133375.1 and WP_013133376.1)

3. Adenylyl-sulfate kinase, EC 2.7.1.25
   Adenosine 5'-phosphosulfate + ATP -> ADP + H+ + 3'-Phosphoadenylyl sulfate  (cytosol)
   Genes: WP_013133242.1 or WP_013133364.1 or (WP_013133375.1 and WP_013133376.1)

4. Phosphoadenylyl-sulfate reductase (thioredoxin), EC 1.8.4.8
   3'-Phosphoadenylyl sulfate + Reduced thioredoxin -> 2 H+ + Adenosine 3',5'-bisphosphate + Sulfite + Oxidized thioredoxin  (cytosol)
   Genes: WP_013131468.1 or WP_013132489.1 or WP_013133800.1

5. 3',5'-bisphosphate nucleotidase, EC 3.1.3.7
   H2O + Adenosine 3',5'-bisphosphate -> AMP + Phosphate  (cytosol)
   Genes: WP_013133377.1

6. Serine O-acetyltransferase, EC 2.3.1.30
   Acetyl-CoA + L-Serine <-> O-Acetyl-L-serine + CoA  (cytosol)
   Genes: WP_086014823.1

7. Cysteine synthase, EC 2.5.1.65
   O-Acetyl-L-serine + Hydrogen sulfide -> Acetate + L-Cysteine + H+  (cytosol)
   Genes: WP_013131195.1

8. O-acetyl-L-serine sulfhydrylase, EC 2.5.1.47
   O-Acetyl-L-serine + Thiosulfate -> Acetate + S-Sulfo-L-cysteine  (cytosol)
   Genes: WP_083785217.1

Genes: WP_013133242.1, WP_013133364.1, WP_013133375.1, WP_013133376.1, WP_013132769.1, WP_013133247.1, WP_013133377.1, WP_013131195.1, WP_013131468.1, WP_013132489.1, WP_013133800.1, WP_013130820.1, WP_086014823.1, WP_083785217.1

Subsystem: Cysteine Metabolism